One subsystem of EMBL GEMs Treponema maltophilum ATCC 51939, a genome-scale metabolic model of Treponema maltophilum ATCC 51939: 13 reactions and 6 genes.
The model file names no subsystems; reactions are grouped by the subsystem or pathway that their identifiers have in BiGG, VMH, KEGG or MetaCyc, so a group may be only a fragment of its pathway.

- S-Adenosyl-L-homocysteine + H2O => Adenine + S-Ribosyl-L-homocysteine in the cytosol. S-adenosylhomocysteine nucleosidase (EC 3.2.2.9), encoded by WP_016526479.1.
- Acetyl-CoA + L-Homoserine <=> Coenzyme A + O Acetyl L homoserine in the cytosol. Homoserine O trans acetylase (EC 2.3.1.31), encoded by WP_016524410.1.
- Hydrogen sulfide + O Acetyl L homoserine => Acetate + H+ + L-Homocysteine in the cytosol. O acetylhomoserine  thiol  lyase (EC 2.5.1.49), encoded by WP_016524472.1.
- L-Homocysteine + L-Serine => L-Cystathionine + H2O in the cytosol. Cystathionine beta synthase (EC 4.2.1.22), no gene assigned.
- L-Cystathionine + H2O => L-Homocysteine + Ammonium + Pyruvate in the cytosol. Cystathionine b-lyase (EC 4.4.1.8), encoded by WP_040846171.1.
- 5-Methyltetrahydrofolate + L-Homocysteine => L-Methionine + 5,6,7,8-Tetrahydrofolate in the cytosol. METS (EC 2.1.1.13), no gene assigned.
- ATP + H2O + L-Methionine => S-Adenosyl-L-methionine + Phosphate + Diphosphate in the cytosol. Methionine adenosyltransferase (EC 2.5.1.6), encoded by WP_016524580.1.
- Hydrogen peroxide + L-Methionine => H2O + L-Methionine Sulfoxide in the cytosol. Methionine oxidation (spontaneous), spontaneous (no gene).
- L-Methionine Sulfoxide + Reduced thioredoxin => H2O + L-Methionine + Oxidized thioredoxin in the cytosol. L-methionine-S-oxide reductase (EC 1.8.4.14), encoded by WP_040846219.1.
- Hydrogen peroxide + L-Methionine => H2O + L-methionine-R-sulfoxide in the cytosol. Methionine oxidation 2 (spontaneous), spontaneous (no gene).
- L-methionine-R-sulfoxide + Reduced thioredoxin => H2O + L-Methionine + Oxidized thioredoxin in the cytosol. L-methionine-R-sulfoxide reductase (EC 1.8.4.14), encoded by WP_040846219.1.
- L-Homoserine + Succinyl-CoA => Coenzyme A + O-Succinyl-L-homoserine in the cytosol. Homoserine O-succinyltransferase (EC 2.3.1.46), encoded by WP_016524410.1.
- H2O + O-Succinyl-L-homoserine => 2-Oxobutanoate + H+ + Ammonium + Succinate in the cytosol. O succinylhomoserine lyase  elimination   reversible (EC 4.2.99.9), no gene assigned.

Subsystem: Methionine Metabolism